A KEGG organism pathway
Organism: Roseomonas marmotae (Prokaryotes > Bacteria > Alphaproteobacteria > Roseomonas)
Projected from a reference pathway through KEGG orthologs, so not all of it need apply to this organism.
Only part of this genome's gene assignments is listed here.

[Genes]
ligA (IAI58_08120): NAD-dependent DNA ligase LigA [K01972; EC 6.5.1.2]
dnaE (IAI58_09830): DNA polymerase III subunit alpha [K02337; EC 2.7.7.7]
IAI58_04475: DNA polymerase III subunit beta [K02338; EC 2.7.7.7]
IAI58_00165: DNA polymerase III subunit chi [K02339; EC 2.7.7.7]
IAI58_03340: DNA polymerase III subunit delta [K02340; EC 2.7.7.7]
IAI58_11245: DNA polymerase III subunit delta' [K02341; EC 2.7.7.7]
dnaQ (IAI58_02825): DNA polymerase III subunit epsilon [K02342; EC 2.7.7.7]
IAI58_17020: hypothetical protein [K02342; EC 2.7.7.7]
IAI58_22070: 3'-5' exonuclease [K02342; EC 2.7.7.7]
IAI58_22360: 3'-5' exonuclease [K02342; EC 2.7.7.7]
IAI58_22860: 3'-5' exonuclease [K02342; EC 2.7.7.7]
IAI58_04270: DNA polymerase III subunit gamma\/tau [K02343; EC 2.7.7.7]
ssb (IAI58_11390): single-stranded DNA-binding protein [K03111]
mutS (IAI58_01785): DNA mismatch repair protein MutS [K03555]
mutL (IAI58_06310): DNA mismatch repair endonuclease MutL [K03572]
IAI58_05910: exodeoxyribonuclease VII large subunit [K03601; EC 3.1.11.6]
IAI58_01900: exodeoxyribonuclease VII small subunit [K03602; EC 3.1.11.6]
IAI58_08095: UvrD-helicase domain-containing protein [K03657; EC 5.6.2.4]
recJ (IAI58_13060): single-stranded-DNA-specific exonuclease RecJ [K07462; EC 3.1.-.-]

This pathway is Mismatch repair - Roseomonas marmotae.
KEGG pathway rmt03430
Class: Genetic Information Processing > Replication and repair
